# Homologous recombination - Gordonia jinghuaiqii
KEGG pathway gji03440
Organism: Gordonia jinghuaiqii (Prokaryotes > Bacteria > Actinomycetota > Gordonia)
The steps and any description are KEGG's general ones. This genome's genes are matched to them by orthology.
Class: Genetic Information Processing > Replication and repair

[Genes]
  H1R19_09695: single-stranded DNA-binding protein [K03111]
  H1R19_22435: single-stranded DNA-binding protein [K03111]
  recO (H1R19_15290): DNA repair protein RecO [K03584]
  recR (H1R19_01940): recombination protein RecR [K06187]
  recA (H1R19_10570): recombinase RecA [K03553]
  polA (H1R19_13895): DNA polymerase I [K02335; EC 2.7.7.7]
  ruvA (H1R19_11110): Holliday junction branch migration protein RuvA [K03550]
  ruvB (H1R19_11115): Holliday junction branch migration DNA helicase RuvB [K03551; EC 5.6.2.4]
  ruvC (H1R19_11105): crossover junction endodeoxyribonuclease RuvC [K01159; EC 3.1.21.10]
  recG (H1R19_15535): ATP-dependent DNA helicase RecG [K03655; EC 5.6.2.4]
  H1R19_13180: UvrD-helicase domain-containing protein [K03582; EC 3.1.11.5]
  recC (H1R19_13185): exodeoxyribonuclease V subunit gamma [K03583; EC 3.1.11.5]
  recD (H1R19_13175): exodeoxyribonuclease V subunit alpha [K03581; EC 3.1.11.5]
  dnaE (H1R19_14445): DNA polymerase III subunit alpha [K02337; EC 2.7.7.7]
  dnaN (H1R19_00010): DNA polymerase III subunit beta [K02338; EC 2.7.7.7]
  H1R19_01900: DNA polymerase III subunit gamma and tau [K02343; EC 2.7.7.7]
  H1R19_15445: DNA polymerase III subunit delta [K02340; EC 2.7.7.7]
  H1R19_02320: DNA polymerase III subunit delta' [K02341; EC 2.7.7.7]
  H1R19_12245: TerD family protein [K02342; EC 2.7.7.7]
  H1R19_14725: DEDD exonuclease domain-containing protein [K02342; EC 2.7.7.7]
  H1R19_11330: primosomal protein N' [K04066; EC 5.6.2.4]
